# RNA processing > pre-mRNA splicing > U2-type-intron-specific major spliceosome > U4/U6 small nuclear ribonucleoprotein particle (snRNP) > protein factor (PRPF31)

Organism: Saccharum spontaneum
Source: MapMan bin assignment (PLAZA 5.0)

Genes assigned to this bin (5):
- Sspon.05G0005630-2B
- Sspon.05G0005630-3C
- Sspon.05G0005630-1P
- Sspon.04G0035560-1D
- Sspon.05G0005630-1A

Identifier: 16.2.1.3.3
Parent bin: RNA processing > pre-mRNA splicing > U2-type-intron-specific major spliceosome > U4/U6 small nuclear ribonucleoprotein particle (snRNP)
